Organism: Actinotalea ferrariae CF5-4. Proteins placed by automatic annotation (unreviewed entries).

Sub-pathway: 2-amino-4-hydroxy-6-hydroxymethyl-7,8-dihydropteridine diphosphate from 7,8-dihydroneopterin triphosphate
Step 4 of 4: 2-amino-4-hydroxy-6-hydroxymethyldihydropteridine diphosphokinase (EC 2.7.6.3). Genes: N866_12350 (A0A021VLJ4)
  6-hydroxymethyl-7,8-dihydropterin + ATP = (7,8-dihydropterin-6-yl)methyl diphosphate + AMP + H(+) [RHEA:11412]

Sub-pathway: 7,8-dihydrofolate from 2-amino-4-hydroxy-6-hydroxymethyl-7,8-dihydropteridine diphosphate and 4-aminobenzoate
Step 1 of 2: dihydropteroate synthase (EC 2.5.1.15). Genes: N866_09865 (A0A021VM57)
  (7,8-dihydropterin-6-yl)methyl diphosphate + 4-aminobenzoate = 7,8-dihydropteroate + diphosphate [RHEA:19949]

Sub-pathway: 5,6,7,8-tetrahydrofolate from 7,8-dihydrofolate
Step 1 of 1: dihydrofolate reductase (EC 1.5.1.3). Genes: N866_07430 (A0A021VN18)
  (6S)-5,6,7,8-tetrahydrofolate + NADP(+) = 7,8-dihydrofolate + NADPH + H(+) [RHEA:15009]

Pathway: tetrahydrofolate biosynthesis (cofactor biosynthesis) in Actinotalea ferrariae CF5-4.
